Dimethylallyl diphosphate biosynthesis in Chryseobacterium defluvii

Class: Isoprenoid biosynthesis. Proteins placed by automatic annotation (unreviewed entries).

Other members. Genes: BCF58_1934 (A0A495SE57), HNP38_000407 (A0A840K9P3)
